Benzoate degradation in Klebsiella oxytoca CHS143
Subsystem of AGORA2 Klebsiella oxytoca CHS143, a genome-scale metabolic model of Klebsiella oxytoca CHS143, version 2.01. It holds 12 reactions and 15 genes.
Reactions are grouped by the subsystem they have in other AGORA2 strains.

1. 2-Oxo-2,5-dihydrofuran-5-acetate delta3-delat2-isomerase (25K5O2AI), EC 5.3.3.4
   Muconolactone <=> 5-Oxo-4,5-dihydrofuran-2-acetate  (cytoplasm)
   Genes: Klebsiella_oxytoca_CHS143__.RAST.CDS.3096
   MetaNetX MNXR3657

2. 3-oxoadipate enol-lactone hydrolase (OXOAEL), EC 3.1.1.24
   5-Oxo-4,5-dihydrofuran-2-acetate + Water => 3-Oxoadipate + proton  (cytoplasm)
   Genes: Klebsiella_oxytoca_CHS143__.RAST.CDS.3536
   MetaNetX MNXR4008

3. 4-oxalocrotonate tautomerase (2HMCOXT), EC 5.3.2.6
   2-Hydroxymuconate <=> 4-Oxalocrotonate  (cytoplasm)
   Genes: Klebsiella_oxytoca_CHS143__.RAST.CDS.4130
   MetaNetX MNXR59574

4. protocatechuate 3,4-dioxygenase (34DCCBR), EC 1.13.11.3
   Protocatechuate + O2 => 3-Carboxy-cis,cis-muconate + 2 proton  (cytoplasm)
   Genes: Klebsiella_oxytoca_CHS143__.RAST.CDS.3009 or Klebsiella_oxytoca_CHS143__.RAST.CDS.3010
   MetaNetX MNXR4119

5. 2-Carboxy-2,5-dihydro-5-oxofuran-2-acetate lyase (decyclizing) (PCAB), EC 5.5.1.2
   2-Carboxy-2,5-dihydro-5-oxofuran-2-acetate <=> 3-Carboxy-cis,cis-muconate + proton  (cytoplasm)
   Genes: Klebsiella_oxytoca_CHS143__.RAST.CDS.3537
   MetaNetX MNXR3655

6. 3-oxoadipyl-CoA thiolase (3OXCOAT), EC 2.3.1.174
   Coenzyme A + 3-Oxoadipyl-CoA => Acetyl-CoA + Succinyl-CoA  (cytoplasm)

7. benzoate 1,2-dioxygenase (BZ12DOX), EC 1.14.12.10
   benzoate + proton + Nicotinamide adenine dinucleotide - reduced + O2 => cis-1,2-dihydroxycyclohexa-3,5-diene-1-carboxylate + Nicotinamide adenine dinucleotide  (cytoplasm)
   Genes: Klebsiella_oxytoca_CHS143__.RAST.CDS.3099 or Klebsiella_oxytoca_CHS143__.RAST.CDS.3098
   MetaNetX MNXR986

8. 1,2-dihydrodihydroxybenzoate dehydrogenase (BZDIOLDH), EC 1.3.1.25
   cis-1,2-dihydroxycyclohexa-3,5-diene-1-carboxylate + Nicotinamide adenine dinucleotide => Catechol + Carbon dioxide + proton + Nicotinamide adenine dinucleotide - reduced  (cytoplasm)
   Genes: Klebsiella_oxytoca_CHS143__.RAST.CDS.3101
   MetaNetX MNXR989

9. catechol 1,2-dioxygenase (CATDOX), EC 1.13.11.1
   Catechol + O2 => cis,cis-Muconate + proton  (cytoplasm)
   Genes: Klebsiella_oxytoca_CHS143__.RAST.CDS.3097
   MetaNetX MNXR1048

10. muconate cycloisomerase (MUCCYCI), EC 5.5.1.1
   cis,cis-Muconate + proton <=> mucolactone  (cytoplasm)
   Genes: Klebsiella_oxytoca_CHS143__.RAST.CDS.3095
   MetaNetX MNXR3656

11. Benzoate 1,2-dioxygenase, NADP (BZ12DOXy), EC 1.14.12.10
   benzoate + proton + Nicotinamide adenine dinucleotide phosphate - reduced + O2 => cis-1,2-dihydroxycyclohexa-3,5-diene-1-carboxylate + Nicotinamide adenine dinucleotide phosphate  (cytoplasm)
   Genes: Klebsiella_oxytoca_CHS143__.RAST.CDS.3099 or Klebsiella_oxytoca_CHS143__.RAST.CDS.3098
   MetaNetX MNXR16233

12. 4-carboxymuconolactone decarboxylase (CMLDC), EC 4.1.1.44
   2-Carboxy-2,5-dihydro-5-oxofuran-2-acetate + proton => 5-Oxo-4,5-dihydrofuran-2-acetate + Carbon dioxide  (cytoplasm)
   Genes: Klebsiella_oxytoca_CHS143__.RAST.CDS.3535 or Klebsiella_oxytoca_CHS143__.RAST.CDS.3309 or Klebsiella_oxytoca_CHS143__.RAST.CDS.25 or Klebsiella_oxytoca_CHS143__.RAST.CDS.4074
   MetaNetX MNXR228